# Pentose and glucuronate interconversions - Moniliophthora roreri
KEGG pathway mrr00040
Organism: Moniliophthora roreri (Eukaryotes > Fungi > Basidiomycetes > Agaricomycetes)
Projected from a reference pathway through KEGG orthologs, so not all of it need apply to this organism.
Class: Metabolism > Carbohydrate metabolism

[Pectin degradation (module M00081, complete in this genome)]
Step 1: Pectin => Pectate. Pectin + n H2O <=> n Methanol + Pectate (R02362, EC 3.1.1.11). Catalysed by pectinesterase: Moror_8547, Moror_8548, Moror_2962, Moror_4875, Moror_4877, Moror_15931.
Step 2: Pectate => Digalacturonate. Pectate + H2O <=> Digalacturonate + Pectate (R02360, EC 3.2.1.15). Catalysed by polygalacturonase: Moror_14561, Moror_17723.
Step 3: Digalacturonate => D-Galacturonate. Digalacturonate + H2O <=> 2 D-Galacturonate (R07413, EC 3.2.1.67). Catalysed by galacturan 1,4-alpha-galacturonidase: Moror_4661, Moror_10839, Moror_10840, Moror_11286, Moror_4709, Moror_10837, Moror_10838, Moror_4564, Moror_15932.

[Galacturonate degradation, fungi, galacturonate => glycerol (module M00630, partly present)]
Step 1: D-Galacturonate => L-Galactonate. L-Galactonate + NADP+ <=> D-Galacturonate + NADPH + H+ (R07676, EC 1.1.1.-). Catalysed by D-galacturonate reductase: Moror_116. Alternatively: L-Galactonate + NAD+ <=> D-Galacturonate + NADH + H+ (R10565, EC 1.1.1.-). Catalysed by D-galacturonate reductase: Moror_116.
Step 2: L-Galactonate => 2-Dehydro-3-deoxy-L-galactonate. Reaction R10532. No gene is listed for this step.
Step 3: 2-Dehydro-3-deoxy-L-galactonate => L-Glyceraldehyde. Reaction R10550. No gene is listed for this step.
Step 4: L-Glyceraldehyde => Glycerol. L-Glyceraldehyde + NADPH + H+ <=> Glycerol + NADP+ (R10563, EC 1.1.1.372). Catalysed by L-glyceraldehyde reductase: Moror_7401, Moror_11319.

[Further reactions]
- UDP-glucose <=> UDP-glucuronate. UDP-glucose + H2O + 2 NAD+ <=> UDP-glucuronate + 2 NADH + 2 H+ (R00286, EC 1.1.1.22). Catalysed by UDPglucose 6-dehydrogenase: Moror_14198.
- Xylitol <=> D-Xylulose. Xylitol + NAD+ <=> D-Xylulose + NADH + H+ (R01896, EC 1.1.1.14, 1.1.1.9). Catalysed by L-iditol 2-dehydrogenase: Moror_10890; D-xylulose reductase: Moror_7449.
- D-Xylulose <=> D-Xylulose 5-phosphate. ATP + D-Xylulose <=> ADP + D-Xylulose 5-phosphate (R01639, EC 2.7.1.17). Catalysed by xylulokinase: Moror_17242, Moror_16354.
- D-Glucose 1-phosphate => UDP-glucose. UTP + D-Glucose 1-phosphate <=> Diphosphate + UDP-glucose (R00289, EC 2.7.7.9). Catalysed by UTP--glucose-1-phosphate uridylyltransferase: Moror_12506, Moror_6747, Moror_6411.
- Xylitol <=> D-Xylose. Xylitol + NADP+ <=> D-Xylose + NADPH + H+ (R01431, EC 1.1.1.307, 1.1.1.431). Catalysed by D-xylose reductase: Moror_16424.
- D-Xylose => Xylitol. Xylitol + NAD+ <=> D-Xylose + NADH + H+ (R09477, EC 1.1.1.307, 1.1.1.430). Catalysed by D-xylose reductase: Moror_16424.
- Pectate => D-Galacturonate. Pectate + H2O <=> D-Galacturonate + Pectate (R01982, EC 3.2.1.15, 3.2.1.67). Catalysed by polygalacturonase: Moror_14561, Moror_17723; galacturan 1,4-alpha-galacturonidase: Moror_4661, Moror_10839, Moror_10840, Moror_11286, Moror_4709, Moror_10837, Moror_10838, Moror_4564, Moror_15932.
- Pectate => 4-(4-Deoxy-alpha-D-gluc-4-enuronosyl)-D-galacturonate. Pectate <=> 4-(4-Deoxy-alpha-D-gluc-4-enuronosyl)-D-galacturonate + Pectate (R02361, EC 4.2.2.2). Catalysed by pectate lyase: Moror_12366, Moror_4533, Moror_5947, Moror_4474, Moror_4477, Moror_13018, Moror_13020; pectate lyase: Moror_12518, Moror_12520, Moror_2384, Moror_14204.
- 2-Dehydro-3-deoxy-D-gluconate <=> (4S)-4,6-Dihydroxy-2,5-dioxohexanoate. 2-Dehydro-3-deoxy-D-gluconate + NAD+ <=> (4S)-4,6-Dihydroxy-2,5-dioxohexanoate + NADH + H+ (R01542, EC 1.1.1.127). Catalysed by 2-dehydro-3-deoxy-D-gluconate 5-dehydrogenase: Moror_10889.
- D-Ribulose 5-phosphate <=> D-Xylulose 5-phosphate (R01529, EC 5.1.3.1). Catalysed by ribulose-phosphate 3-epimerase: Moror_917.
- D-Ribulose <=> D-Ribulose 5-phosphate. ATP + D-Ribulose <=> ADP + D-Ribulose 5-phosphate (R01526, EC 2.7.1.47). Catalysed by D-ribulokinase: Moror_6585.
- L-Arabitol <=> L-Xylulose. L-Arabitol + NAD+ <=> L-Xylulose + NADH + H+ (R01903, EC 1.1.1.12). Catalysed by L-arabinitol 4-dehydrogenase: Moror_7008, Moror_11323.
- D-Arabitol <=> D-Xylulose. D-Arabitol + NADP+ <=> D-Xylulose + NADPH + H+ (R07143, EC 1.1.1.287). Catalysed by D-arabinitol dehydrogenase (NADP+): Moror_7142, Moror_7157, Moror_10616.
- D-Arabitol <=> D-Ribulose. D-Arabitol + NADP+ <=> D-Ribulose + NADPH + H+ (R07144, EC 1.1.1.287). Catalysed by D-arabinitol dehydrogenase (NADP+): Moror_7142, Moror_7157, Moror_10616.

[Modules complete in this genome]
- Pectin degradation (M00081)
